# orange1.1g017725m.g targets

Organism: Citrus sinensis
Source: PlantRegMap
Method: promoter scan with the factor's binding motif, no further support

Genes with the motif in their promoter (276):
orange1.1g011359m.g, orange1.1g019136m.g, orange1.1g024207m.g, orange1.1g017888m.g, orange1.1g038800m.g, orange1.1g038595m.g, orange1.1g042693m.g, orange1.1g016309m.g, orange1.1g033294m.g, orange1.1g045161m.g, orange1.1g042418m.g, orange1.1g026621m.g, orange1.1g032394m.g, orange1.1g025187m.g, orange1.1g038429m.g, orange1.1g028569m.g, orange1.1g038738m.g, orange1.1g031348m.g, orange1.1g002031m.g, orange1.1g004954m.g, orange1.1g043720m.g, orange1.1g037800m.g, orange1.1g037489m.g, orange1.1g006750m.g, orange1.1g048141m.g,
orange1.1g042875m.g, orange1.1g005666m.g, orange1.1g021974m.g, orange1.1g043494m.g, orange1.1g033656m.g, orange1.1g037875m.g, orange1.1g005474m.g, orange1.1g044006m.g, orange1.1g036074m.g, orange1.1g041006m.g, orange1.1g039255m.g, orange1.1g000754m.g, orange1.1g046251m.g, orange1.1g036435m.g, orange1.1g023662m.g, orange1.1g032866m.g, orange1.1g016062m.g, orange1.1g034396m.g, orange1.1g013478m.g, orange1.1g030400m.g, orange1.1g012256m.g, orange1.1g027066m.g, orange1.1g001105m.g, orange1.1g033954m.g, orange1.1g008183m.g,
orange1.1g043518m.g, orange1.1g006288m.g, orange1.1g028632m.g, orange1.1g002758m.g, orange1.1g005284m.g, orange1.1g041274m.g, orange1.1g001071m.g, orange1.1g004240m.g, orange1.1g017725m.g, orange1.1g034158m.g, orange1.1g018944m.g, orange1.1g016680m.g, orange1.1g020642m.g, orange1.1g017508m.g, orange1.1g012558m.g, orange1.1g041580m.g, orange1.1g044704m.g, orange1.1g003934m.g, orange1.1g038996m.g, orange1.1g019737m.g, orange1.1g044057m.g, orange1.1g014135m.g, orange1.1g039512m.g, orange1.1g038965m.g, orange1.1g038237m.g,
orange1.1g045851m.g, orange1.1g048811m.g, orange1.1g026714m.g, orange1.1g003896m.g, orange1.1g040600m.g, orange1.1g006054m.g, orange1.1g005994m.g, orange1.1g021499m.g, orange1.1g014841m.g, orange1.1g046390m.g, orange1.1g045900m.g, orange1.1g043601m.g, orange1.1g017528m.g, orange1.1g016770m.g, orange1.1g001073m.g, orange1.1g002238m.g, orange1.1g041353m.g, orange1.1g020451m.g, orange1.1g003092m.g, orange1.1g030350m.g, orange1.1g001541m.g, orange1.1g016094m.g, orange1.1g021898m.g, orange1.1g029241m.g, orange1.1g018817m.g,
orange1.1g042649m.g, orange1.1g037604m.g, orange1.1g023417m.g, orange1.1g029397m.g, orange1.1g005045m.g, orange1.1g035243m.g, orange1.1g015799m.g, orange1.1g047605m.g, orange1.1g034318m.g, orange1.1g041781m.g, orange1.1g036613m.g, orange1.1g021525m.g, orange1.1g017025m.g, orange1.1g042284m.g, orange1.1g038054m.g, orange1.1g046537m.g, orange1.1g045573m.g, orange1.1g038168m.g, orange1.1g039179m.g, orange1.1g019356m.g, orange1.1g002341m.g, orange1.1g045704m.g, orange1.1g014111m.g, orange1.1g035969m.g, orange1.1g023204m.g,
orange1.1g044454m.g, orange1.1g037001m.g, orange1.1g005370m.g, orange1.1g024768m.g, orange1.1g043343m.g, orange1.1g038042m.g, orange1.1g021046m.g, orange1.1g011848m.g, orange1.1g036272m.g, orange1.1g034241m.g, orange1.1g044093m.g, orange1.1g045433m.g, orange1.1g021247m.g, orange1.1g037758m.g, orange1.1g000973m.g, orange1.1g030021m.g, orange1.1g041605m.g, orange1.1g038699m.g, orange1.1g021202m.g, orange1.1g047035m.g, orange1.1g045895m.g, orange1.1g012938m.g, orange1.1g039204m.g, orange1.1g036087m.g, orange1.1g041598m.g,
orange1.1g006019m.g, orange1.1g014026m.g, orange1.1g012387m.g, orange1.1g028735m.g, orange1.1g019028m.g, orange1.1g031018m.g, orange1.1g015053m.g, orange1.1g037338m.g, orange1.1g011514m.g, orange1.1g032428m.g, orange1.1g000586m.g, orange1.1g007403m.g, orange1.1g013591m.g, orange1.1g036912m.g, orange1.1g020979m.g, orange1.1g002876m.g, orange1.1g001751m.g, orange1.1g004786m.g, orange1.1g043095m.g, orange1.1g036241m.g, orange1.1g021012m.g, orange1.1g034517m.g, orange1.1g035709m.g, orange1.1g024254m.g, orange1.1g015337m.g,
orange1.1g029735m.g, orange1.1g029080m.g, orange1.1g020924m.g, orange1.1g042197m.g, orange1.1g041739m.g, orange1.1g043106m.g, orange1.1g043417m.g, orange1.1g016081m.g, orange1.1g011935m.g, orange1.1g047220m.g, orange1.1g007112m.g, orange1.1g004975m.g, orange1.1g035418m.g, orange1.1g025740m.g, orange1.1g037683m.g, orange1.1g032314m.g, orange1.1g006580m.g, orange1.1g015228m.g, orange1.1g031714m.g, orange1.1g039754m.g, orange1.1g046861m.g, orange1.1g010123m.g, orange1.1g007912m.g, orange1.1g039878m.g, orange1.1g027242m.g,
orange1.1g035326m.g, orange1.1g040262m.g, orange1.1g008945m.g, orange1.1g012725m.g, orange1.1g041261m.g, orange1.1g001270m.g, orange1.1g021866m.g, orange1.1g046233m.g, orange1.1g038924m.g, orange1.1g019708m.g, orange1.1g040551m.g, orange1.1g039607m.g, orange1.1g014869m.g, orange1.1g016251m.g, orange1.1g019645m.g, orange1.1g038014m.g, orange1.1g027237m.g, orange1.1g042811m.g, orange1.1g016151m.g, orange1.1g042455m.g, orange1.1g031265m.g, orange1.1g029920m.g, orange1.1g040596m.g, orange1.1g003602m.g, orange1.1g024517m.g,
orange1.1g028984m.g, orange1.1g046317m.g, orange1.1g047656m.g, orange1.1g045950m.g, orange1.1g039002m.g, orange1.1g031112m.g, orange1.1g022175m.g, orange1.1g001604m.g, orange1.1g026144m.g, orange1.1g012332m.g, orange1.1g022289m.g, orange1.1g044998m.g, orange1.1g004831m.g, orange1.1g032938m.g, orange1.1g043404m.g, orange1.1g018215m.g, orange1.1g035484m.g, orange1.1g039273m.g, orange1.1g033273m.g, orange1.1g040110m.g, orange1.1g012672m.g, orange1.1g027894m.g, orange1.1g033741m.g, orange1.1g041259m.g, orange1.1g038156m.g,
orange1.1g031551m.g, orange1.1g042689m.g, orange1.1g034700m.g, orange1.1g030152m.g, orange1.1g048773m.g, orange1.1g018706m.g, orange1.1g037838m.g, orange1.1g009164m.g, orange1.1g029104m.g, orange1.1g001999m.g, orange1.1g036938m.g, orange1.1g009301m.g, orange1.1g034952m.g, orange1.1g039645m.g, orange1.1g032113m.g, orange1.1g009772m.g, orange1.1g021528m.g, orange1.1g025602m.g, orange1.1g035082m.g, orange1.1g006964m.g, orange1.1g007850m.g, orange1.1g024814m.g, orange1.1g040188m.g, orange1.1g022120m.g, orange1.1g023169m.g,
orange1.1g048672m.g
